MapMan bin: Protein translocation > peroxisome > importomer translocation system > receptor monoubiquitination system > ubiquitin conjugating component Pex4
Species: Actinidia chinensis
Database: MapMan bin assignment (PLAZA 5.0)
Identifier: 23.4.1.3.1
Parent bin: Protein translocation > peroxisome > importomer translocation system > receptor monoubiquitination system

Genes assigned to this bin (1):
- Actinidia14664
